# Enzyme classification > EC_1 oxidoreductases > EC_1.1 oxidoreductase acting on CH-OH group of donor

Organism: Tarenaya hassleriana
Source: MapMan bin assignment (PLAZA 5.0)

Genes assigned to this bin (73):
- THA.LOC104800689
- THA.LOC104806544
- THA.LOC104823656
- THA.LOC104825040
- THA.LOC104800698
- THA.LOC104816076
- THA.LOC104800455
- THA.LOC104810375
- THA.LOC104801886
- THA.LOC104798585
- THA.LOC104809591
- THA.LOC104807733
- THA.LOC104798391
- THA.LOC104804113
- THA.LOC104800694
- THA.LOC104801887
- THA.LOC104817280
- THA.LOC104806872
- THA.LOC104822663
- THA.LOC104806092
- THA.LOC104805608
- THA.LOC104804005
- THA.LOC104800697
- THA.LOC104806246
- THA.LOC104812062
- THA.LOC104822173
- THA.LOC104801760
- THA.LOC104813545
- THA.LOC104801454
- THA.LOC104806248
- THA.LOC104806543
- THA.LOC104825504
- THA.LOC104812055
- THA.LOC104800449
- THA.LOC104826307
- THA.LOC104814344
- THA.LOC104805654
- THA.LOC104806545
- THA.LOC104798385
- THA.LOC104798587
- THA.LOC104819284
- THA.LOC104798584
- THA.LOC104815773
- THA.LOC104821417
- THA.LOC104815779
- THA.LOC104815777
- THA.LOC104815775
- THA.LOC104816733
- THA.LOC104800692
- THA.LOC104800688
- THA.LOC104812933
- THA.LOC104826308
- THA.LOC104823828
- THA.LOC104816691
- THA.LOC104800696
- THA.LOC104816649
- THA.LOC104798580
- THA.LOC104822121
- THA.LOC104807859
- THA.LOC104819330
- THA.LOC104812191
- THA.LOC104817281
- THA.LOC104806546
- THA.LOC104812171
- THA.LOC104814573
- THA.LOC104822397
- THA.LOC104798586
- THA.LOC109116342
- THA.LOC104825312
- THA.LOC104798588
- THA.LOC104805357
- THA.LOC104815776
- THA.LOC104824830

Identifier: 50.1.1
Parent bin: Enzyme classification > EC_1 oxidoreductases
